L-serine biosynthesis in Pedobacter paludis

Class: Amino-acid biosynthesis. Proteins placed by automatic annotation (unreviewed entries).

Sub-pathway: L-serine from 3-phospho-D-glycerate
Step 2 of 3: phosphoserine transaminase (EC 2.6.1.52). Genes: serC (DF947_02180, A0A317F3P2)
  O-phospho-L-serine + 2-oxoglutarate = 3-phosphooxypyruvate + L-glutamate [RHEA:14329]
  4-(phosphooxy)-L-threonine + 2-oxoglutarate = (R)-3-hydroxy-2-oxo-4-phosphooxybutanoate + L-glutamate [RHEA:16573]
